Lactobacillus rogosae strain ATCC 27753 (Tjmoutinho/Lactobacillus): Valine, leucine and isoleucine biosynthesis
Organism: [Lactobacillus] rogosae
7 reactions and 5 genes.
The model file names no subsystems; reactions are grouped by the subsystem or pathway that their identifiers have in BiGG, VMH, KEGG or MetaCyc, so a group may be only a fragment of its pathway.

1. acetyl-CoA:3-methyl-2-oxobutanoate C-acetyltransferase (thioester-hydrolysing, carboxymethyl-forming) (rxn00902_c), EC 2.3.3.13, 4.1.3.12
   H2O + Acetyl-CoA + 3-Methyl-2-oxobutanoate → CoA + H+ + 2-Isopropylmalate  (cytosol)
   Genes: 706562_._3_._peg_._1559

2. 2-Isopropylmalate hydro-lyase (rxn02789_c), EC 4.2.1.33
   2-Isopropylmalate ⇌ H2O + 2-Isopropylmaleate  (cytosol)
   Genes: 706562_._3_._peg_._2483 or 706562_._3_._peg_._2484 or (706562_._3_._peg_._2483 and 706562_._3_._peg_._2484)

3. 3-Isopropylmalate hydro-lyase (rxn02811_c), EC 4.2.1.33
   3-Isopropylmalate ⇌ H2O + 2-Isopropylmaleate  (cytosol)
   Genes: 706562_._3_._peg_._2483 or 706562_._3_._peg_._2484 or (706562_._3_._peg_._2483 and 706562_._3_._peg_._2484)

4. 3-Isopropylmalate:NAD+ oxidoreductase (rxn03062_c), EC 1.1.1.85
   NAD + 3-Isopropylmalate ⇌ NADH + H+ + 2-isopropyl-3-oxosuccinate  (cytosol)
   Genes: 706562_._3_._peg_._1067 or 706562_._3_._peg_._1067

5. 2-Oxo-4-methyl-3-carboxypentanoate decarboxylation (rxn01208_c)
   H+ + 2-isopropyl-3-oxosuccinate → CO2 + 4MOP  (cytosol)
   Genes: 706562_._3_._peg_._1067

6. (R)-2,3-Dihydroxy-3-methylpentanoate hydro-lyase (rxn03437_c), EC 4.2.1.9
   2,3-Dihydroxy-3-methylvalerate → H2O + 3MOP  (cytosol)
   Genes: 706562_._3_._peg_._1066

7. (2R,3S)-3-methylmalate:NAD+ oxidoreductase (rxn00735_c), EC 1.1.1.85
   NADH + CO2 + 2-Oxobutyrate ⇌ NAD + D-erythro-3-Methylmalate  (cytosol)
   Genes: 706562_._3_._peg_._1067

Genes: 706562_._3_._peg_._1559, 706562_._3_._peg_._2483, 706562_._3_._peg_._2484, 706562_._3_._peg_._1067, 706562_._3_._peg_._1066